Coenzyme metabolism > chlorophyll metabolism > chlorophyll catabolism > PAO-phyllobilin pathway > magnesium dechelatase (SGR)
Magnolia biondii, MapMan bin assignment (PLAZA 5.0)

Identifier: 7.13.2.5.1
Parent bin: Coenzyme metabolism > chlorophyll metabolism > chlorophyll catabolism > PAO-phyllobilin pathway

Genes assigned to this bin (3):
- MBI03_g20841_MAGBIO
- MBI04_g06626_MAGBIO
- MBI11_g05101_MAGBIO
